Organism: Streptomyces uncialis. Proteins placed by automatic annotation (unreviewed entries).

Sub-pathway: L-glutamate from L-proline
Step 1 of 2: proline dehydrogenase (EC 1.5.5.2). Genes: AB852_28900 (A0A1Q4V152)
  L-proline + a quinone = (S)-1-pyrroline-5-carboxylate + a quinol + H(+) [RHEA:23784]
Step 2 of 2: L-glutamate gamma-semialdehyde dehydrogenase (EC 1.2.1.88). Genes: AB852_28905 (A0A1Q4V1E2)
  L-glutamate 5-semialdehyde + NAD(+) + H2O = L-glutamate + NADH + 2 H(+) [RHEA:30235]

Pathway: L-proline degradation into L-glutamate (amino-acid degradation) in Streptomyces uncialis.
